Gut microbiome atlas model msp_1831: Primary bile acid biosynthesis
Organism: unclassified Lachnospiraceae (metagenomic species pangenome msp_1831)
4 reactions.
The model file names no subsystems; reactions are grouped by the subsystem or pathway that their identifiers have in BiGG, VMH, KEGG or MetaCyc, so a group may be only a fragment of its pathway.

1. Taurocholate amidohydrolase, EC 3.5.1.24
   H2O + Taurocholate ⇌ Taurine + Cholate  (cytosol)

2. chenodeoxycholoyltaurine amidohydrolase, EC 3.5.1.24, 3.5.1.74
   H2O + Taurochenodeoxycholate ⇌ Taurine + Chenodiol  (cytosol)

3. Glycochenodeoxycholate amidohydrolase, EC 3.5.1.24
   H2O + Glycochenodeoxycholate ⇌ Glycine + Chenodiol  (cytosol)

4. Glycocholate amidohydrolase, EC 3.5.1.24
   H2O + Glycocholate ⇌ Glycine + Cholate  (cytosol)